Photosystem II in Anaeromicropila herbilytica TB5

Genome GCF_016591975.1 (Clostridia); 1 of 26 orthologous groups present.

- PsbP, Photosystem II reaction center protein P, PsbP (COG5730): bsdtb5_RS20385 (WP_271713786.1, 186 aa)
Not found in this genome: PsbA (COG5716), PsbB (COG5717), PsbC (COG5718), PsbD (COG5719), PsbE (COG5720), PsbF (COG5721), PsbH (COG5722), PsbI (COG5723), PsbJ (COG5724), PsbK (COG5725), PsbL (COG5726), PsbM (COG5727), PsbN (COG5728), PsbO (COG5729), PsbT (COG5731), PsbW (COG5732), PsbX (COG5733), PsbY (COG5734), PsbZ (COG5735), Psb27 (COG5736), PsbU (COG5737), PsbV (COG5738), PsbQ (COG5739), THF1 (COG5740), Ycf12 (COG5741)
